UDP-N-acetyl-alpha-D-glucosamine biosynthesis in Ornithinimicrobium humiphilum

Class: Nucleotide-sugar biosynthesis. Proteins placed by automatic annotation (unreviewed entries).

Sub-pathway: UDP-N-acetyl-alpha-D-glucosamine from N-acetyl-alpha-D-glucosamine 1-phosphate
Step 1 of 1: UDP-N-acetylglucosamine diphosphorylase (EC 2.7.7.23); glucosamine-1-phosphate N-acetyltransferase (EC 2.3.1.157). Genes: glmU (FB476_0540, A0A543KKT4)
  N-acetyl-alpha-D-glucosamine 1-phosphate + UTP + H(+) = UDP-N-acetyl-alpha-D-glucosamine + diphosphate [RHEA:13509]
  alpha-D-glucosamine 1-phosphate + acetyl-CoA = N-acetyl-alpha-D-glucosamine 1-phosphate + CoA + H(+) [RHEA:13725]
